Organism: Yoonia tamlensis. Proteins placed by automatic annotation (unreviewed entries).

Member: enoyl-[acyl-carrier-protein] reductase (NADH) (EC 1.3.1.9). Genes: SAMN04488005_1138 (A0A1I6G645), SAMN04488005_2027 (A0A1I6GQE5)
  a 2,3-saturated acyl-[ACP] + NAD(+) = a (2E)-enoyl-[ACP] + NADH + H(+) [RHEA:10240]
Member: beta-ketoacyl-[acyl-carrier-protein] synthase III (EC 2.3.1.180). Genes: fabH (SAMN04488005_1589, A0A1I6GFX1)
  malonyl-[ACP] + acetyl-CoA + H(+) = 3-oxobutanoyl-[ACP] + CO2 + CoA [RHEA:12080]
Member: 3-hydroxyacyl-[acyl-carrier-protein] dehydratase (EC 4.2.1.59). Genes: SAMN04488005_2023 (A0A1I6GQK9)
  a (3R)-hydroxyacyl-[ACP] = a (2E)-enoyl-[ACP] + H2O [RHEA:13097]
Member: 3-oxoacyl-[acyl-carrier-protein] reductase (EC 1.1.1.100). Genes: SAMN04488005_1681 (A0A1I6GHP9)
  a (3R)-hydroxyacyl-[ACP] + NADP(+) = a 3-oxoacyl-[ACP] + NADPH + H(+) [RHEA:17397]
Member: beta-ketoacyl-[acyl-carrier-protein] synthase I (EC 2.3.1.41); beta-ketoacyl-[acyl-carrier-protein] synthase II (EC 2.3.1.179). Genes: SAMN04488005_1677 (A0A1I6GHM9)
  a fatty acyl-[ACP] + malonyl-[ACP] + H(+) = a 3-oxoacyl-[ACP] + holo-[ACP] + CO2 [RHEA:22836]
  (9Z)-hexadecenoyl-[ACP] + malonyl-[ACP] + H(+) = 3-oxo-(11Z)-octadecenoyl-[ACP] + holo-[ACP] + CO2 [RHEA:55040]
Other members. Genes: SAMN04488005_0931 (A0A1I6G1R8), acpP (SAMN04488005_1680, A0A1I6GHP2)

Pathway: fatty acid biosynthesis (lipid metabolism) in Yoonia tamlensis.
